A KEGG organism pathway
Organism: Laccaria bicolor (Eukaryotes > Fungi > Basidiomycetes > Agaricomycetes)
Projected from a reference pathway through KEGG orthologs, so not all of it need apply to this organism.

[Reactions]
- L-Asparagine => L-Aspartate. L-Asparagine + H2O <=> L-Aspartate + Ammonia (R00485, EC 3.5.1.1). Catalysed by L-asparaginase / beta-aspartyl-peptidase: LACBIDRAFT_299240.
- 3-Cyano-L-alanine => gamma-Glutamyl-beta-cyanoalanine. 3-Cyano-L-alanine + L-Glutamate <=> gamma-Glutamyl-beta-cyanoalanine + H2O (R03970, EC 2.3.2.2). Catalysed by gamma-glutamyltranspeptidase / glutathione hydrolase: LACBIDRAFT_242632; gamma-glutamyltranspeptidase / glutathione hydrolase / leukotriene-C4 hydrolase: LACBIDRAFT_310211, LACBIDRAFT_313624.
- 3-Aminopropiononitrile => gamma-Glutamyl-beta-aminopropiononitrile. 3-Aminopropiononitrile + L-Glutamate <=> gamma-Glutamyl-beta-aminopropiononitrile + H2O (R03971, EC 2.3.2.2). Catalysed by gamma-glutamyltranspeptidase / glutathione hydrolase: LACBIDRAFT_242632; gamma-glutamyltranspeptidase / glutathione hydrolase / leukotriene-C4 hydrolase: LACBIDRAFT_310211, LACBIDRAFT_313624.
- Dhurrin => (S)-4-Hydroxymandelonitrile. Dhurrin + H2O <=> (S)-4-Hydroxymandelonitrile + beta-D-Glucose (R10035, EC 3.2.1.21). Catalysed by beta-glucosidase: LACBIDRAFT_178737, LACBIDRAFT_189477.
- Glycine <=> L-Serine. 5,10-Methylenetetrahydrofolate + Glycine + H2O <=> Tetrahydrofolate + L-Serine (R00945, EC 2.1.2.1). Catalysed by glycine hydroxymethyltransferase: LACBIDRAFT_190025.
- Prunasin => Mandelonitrile. Prunasin + H2O <=> Mandelonitrile + D-Glucose (R02558, EC 3.2.1.21). Catalysed by beta-glucosidase: LACBIDRAFT_178737, LACBIDRAFT_189477.
- Amygdalin => Prunasin. Prunasin + D-Glucose <=> Amygdalin + H2O (R02985, EC 3.2.1.21). Catalysed by beta-glucosidase: LACBIDRAFT_178737, LACBIDRAFT_189477.
- Lotaustralin => (2R)-2-Hydroxy-2-methylbutanenitrile. Lotaustralin + H2O <=> (2R)-2-Hydroxy-2-methylbutanenitrile + beta-D-Glucose (R10039, EC 3.2.1.21). Catalysed by beta-glucosidase: LACBIDRAFT_178737, LACBIDRAFT_189477.
- Linamarin => Acetone cyanohydrin. Linamarin + H2O <=> Acetone cyanohydrin + beta-D-Glucose (R10040, EC 3.2.1.21). Catalysed by beta-glucosidase: LACBIDRAFT_178737, LACBIDRAFT_189477.

Name of this pathway: Cyanoamino acid metabolism - Laccaria bicolor
KEGG pathway lbc00460
Class: Metabolism > Metabolism of other amino acids
